One subsystem of EMBL GEMs Brevibacillus thermoruber 423, a genome-scale metabolic model of Brevibacillus thermoruber 423: 3 reactions and 2 genes.
The model file names no subsystems; reactions are grouped by the subsystem or pathway that their identifiers have in BiGG, VMH, KEGG or MetaCyc, so a group may be only a fragment of its pathway.

1. Galactose 1 phosphate uridylyltransferase, EC 2.7.7.64
   Alpha-D-Galactose 1-phosphate + H+ + UTP ⇌ Diphosphate + UDPgalactose  (cytosol)
   Genes: WP_029097364.1 or WP_029098476.1

2. Beta-glucuronidase (tryptophanyl)
   H2O + Tryptophanyl-beta-D-glucuronide → D-Glucuronate + H+ + L-Tryptophan  (cytosol)

3. Glucuronosyltransferase (tryptophanyl)
   L-Tryptophan + UDP-D-glucuronate ⇌ UDP + Tryptophanyl-beta-D-glucuronide  (cytosol)

Genes: WP_029097364.1, WP_029098476.1

Subsystem: Galactose metabolism